# Fatty acid biosynthesis - Haliscomenobacter hydrossis
KEGG pathway hhy00061
Organism: Haliscomenobacter hydrossis (Prokaryotes > Bacteria > Bacteroidota > Haliscomenobacter)
The steps and any description are KEGG's general ones. This genome's genes are matched to them by orthology.
Class: Metabolism > Lipid metabolism

## Fatty acid biosynthesis, elongation (module M00083, complete in this genome)
Step 1: Acetyl-[acyl-carrier protein] + Malonyl-[acyl-carrier protein] => Acetoacetyl-[acp]. Acetyl-[acyl-carrier protein] + Malonyl-[acyl-carrier protein] <=> Acetoacetyl-[acp] + CO2 + Acyl-carrier protein (R04355, EC 2.3.1.179). Catalysed by 3-oxoacyl-[acyl-carrier-protein] synthase II: Halhy_2560.
Step 2: Acetoacetyl-[acp] <=> (3R)-3-Hydroxybutanoyl-[acyl-carrier protein]. (3R)-3-Hydroxybutanoyl-[acyl-carrier protein] + NADP+ <=> Acetoacetyl-[acp] + NADPH + H+ (R04533, EC 1.1.1.100). Catalysed by 3-oxoacyl-[acyl-carrier protein] reductase: Halhy_1942, Halhy_4502, Halhy_2684, Halhy_3738.
Step 3: (3R)-3-Hydroxybutanoyl-[acyl-carrier protein] <=> But-2-enoyl-[acyl-carrier protein]. (3R)-3-Hydroxybutanoyl-[acyl-carrier protein] <=> But-2-enoyl-[acyl-carrier protein] + H2O (R04428, EC 4.2.1.59). Catalysed by UDP-3-O-[3-hydroxymyristoyl] N-acetylglucosamine deacetylase / 3-hydroxyacyl-[acyl-carrier-protein] dehydratase: Halhy_4709.
Step 4: But-2-enoyl-[acyl-carrier protein] <=> Butyryl-[acp]. Butyryl-[acp] + NAD+ <=> But-2-enoyl-[acyl-carrier protein] + NADH + H+ (R04429, EC 1.3.1.9). Catalysed by enoyl-[acyl-carrier protein] reductase I: Halhy_4515. Alternatively: Butyryl-[acp] + NADP+ <=> But-2-enoyl-[acyl-carrier protein] + NADPH + H+ (R04430, EC 1.3.1.10). Catalysed by enoyl-[acyl-carrier protein] reductase I: Halhy_4515.
Step 5: Butyryl-[acp] + Malonyl-[acyl-carrier protein] => 3-Oxohexanoyl-[acp]. Butyryl-[acp] + Malonyl-[acyl-carrier protein] <=> 3-Oxohexanoyl-[acp] + CO2 + Acyl-carrier protein (R04952, EC 2.3.1.179). Catalysed by 3-oxoacyl-[acyl-carrier-protein] synthase II: Halhy_2560.
Step 6: 3-Oxohexanoyl-[acp] <=> (3R)-3-Hydroxyhexanoyl-[acyl-carrier protein]. (3R)-3-Hydroxyhexanoyl-[acyl-carrier protein] + NADP+ <=> 3-Oxohexanoyl-[acp] + NADPH + H+ (R04953, EC 1.1.1.100). Catalysed by 3-oxoacyl-[acyl-carrier protein] reductase: Halhy_1942, Halhy_4502, Halhy_2684, Halhy_3738.
Step 7: (3R)-3-Hydroxyhexanoyl-[acyl-carrier protein] <=> trans-Hex-2-enoyl-[acp]. (3R)-3-Hydroxyhexanoyl-[acyl-carrier protein] <=> trans-Hex-2-enoyl-[acp] + H2O (R04954, EC 4.2.1.59). Catalysed by UDP-3-O-[3-hydroxymyristoyl] N-acetylglucosamine deacetylase / 3-hydroxyacyl-[acyl-carrier-protein] dehydratase: Halhy_4709.
Step 8: trans-Hex-2-enoyl-[acp] <=> Hexanoyl-[acp]. Hexanoyl-[acp] + NAD+ <=> trans-Hex-2-enoyl-[acp] + NADH + H+ (R04955, EC 1.3.1.9). Catalysed by enoyl-[acyl-carrier protein] reductase I: Halhy_4515. Alternatively: Hexanoyl-[acp] + NADP+ <=> trans-Hex-2-enoyl-[acp] + NADPH + H+ (R04956, EC 1.3.1.10). Catalysed by enoyl-[acyl-carrier protein] reductase I: Halhy_4515.
Step 9: Hexanoyl-[acp] + Malonyl-[acyl-carrier protein] => 3-Oxooctanoyl-[acp]. Hexanoyl-[acp] + Malonyl-[acyl-carrier protein] <=> 3-Oxooctanoyl-[acp] + CO2 + Acyl-carrier protein (R04957, EC 2.3.1.179). Catalysed by 3-oxoacyl-[acyl-carrier-protein] synthase II: Halhy_2560.
Step 10: 3-Oxooctanoyl-[acp] <=> (3R)-3-Hydroxyoctanoyl-[acyl-carrier protein]. (3R)-3-Hydroxyoctanoyl-[acyl-carrier protein] + NADP+ <=> 3-Oxooctanoyl-[acp] + NADPH + H+ (R04536, EC 1.1.1.100). Catalysed by 3-oxoacyl-[acyl-carrier protein] reductase: Halhy_1942, Halhy_4502, Halhy_2684, Halhy_3738.
Step 11: (3R)-3-Hydroxyoctanoyl-[acyl-carrier protein] <=> trans-Oct-2-enoyl-[acp]. (3R)-3-Hydroxyoctanoyl-[acyl-carrier protein] <=> trans-Oct-2-enoyl-[acp] + H2O (R04537, EC 4.2.1.59). Catalysed by UDP-3-O-[3-hydroxymyristoyl] N-acetylglucosamine deacetylase / 3-hydroxyacyl-[acyl-carrier-protein] dehydratase: Halhy_4709.
Step 12: trans-Oct-2-enoyl-[acp] <=> Octanoyl-[acp]. Octanoyl-[acp] + NAD+ <=> trans-Oct-2-enoyl-[acp] + NADH + H+ (R04958, EC 1.3.1.9). Catalysed by enoyl-[acyl-carrier protein] reductase I: Halhy_4515. Alternatively: Octanoyl-[acp] + NADP+ <=> trans-Oct-2-enoyl-[acp] + NADPH + H+ (R04959, EC 1.3.1.10). Catalysed by enoyl-[acyl-carrier protein] reductase I: Halhy_4515.
Step 13: Octanoyl-[acp] + Malonyl-[acyl-carrier protein] => 3-Oxodecanoyl-[acp]. Octanoyl-[acp] + Malonyl-[acyl-carrier protein] <=> 3-Oxodecanoyl-[acp] + CO2 + Acyl-carrier protein (R04960, EC 2.3.1.179). Catalysed by 3-oxoacyl-[acyl-carrier-protein] synthase II: Halhy_2560.
Step 14: 3-Oxodecanoyl-[acp] <=> (3R)-3-Hydroxydecanoyl-[acyl-carrier protein]. (3R)-3-Hydroxydecanoyl-[acyl-carrier protein] + NADP+ <=> 3-Oxodecanoyl-[acp] + NADPH (R04534, EC 1.1.1.100). Catalysed by 3-oxoacyl-[acyl-carrier protein] reductase: Halhy_1942, Halhy_4502, Halhy_2684, Halhy_3738.
Step 15: (3R)-3-Hydroxydecanoyl-[acyl-carrier protein] <=> trans-Dec-2-enoyl-[acp]. (3R)-3-Hydroxydecanoyl-[acyl-carrier protein] <=> trans-Dec-2-enoyl-[acp] + H2O (R04535, EC 4.2.1.59). Catalysed by UDP-3-O-[3-hydroxymyristoyl] N-acetylglucosamine deacetylase / 3-hydroxyacyl-[acyl-carrier-protein] dehydratase: Halhy_4709.
Step 16: trans-Dec-2-enoyl-[acp] <=> Decanoyl-[acp]. Decanoyl-[acp] + NAD+ <=> trans-Dec-2-enoyl-[acp] + NADH + H+ (R04961, EC 1.3.1.9). Catalysed by enoyl-[acyl-carrier protein] reductase I: Halhy_4515. Alternatively: Decanoyl-[acp] + NADP+ <=> trans-Dec-2-enoyl-[acp] + NADPH + H+ (R04962, EC 1.3.1.10). Catalysed by enoyl-[acyl-carrier protein] reductase I: Halhy_4515.
Step 17: Decanoyl-[acp] + Malonyl-[acyl-carrier protein] => 3-Oxododecanoyl-[acp]. Decanoyl-[acp] + Malonyl-[acyl-carrier protein] <=> 3-Oxododecanoyl-[acp] + CO2 + Acyl-carrier protein (R04963, EC 2.3.1.179). Catalysed by 3-oxoacyl-[acyl-carrier-protein] synthase II: Halhy_2560.
Step 18: 3-Oxododecanoyl-[acp] <=> (3R)-3-Hydroxydodecanoyl-[acyl-carrier protein]. (3R)-3-Hydroxydodecanoyl-[acyl-carrier protein] + NADP+ <=> 3-Oxododecanoyl-[acp] + NADPH + H+ (R04964, EC 1.1.1.100). Catalysed by 3-oxoacyl-[acyl-carrier protein] reductase: Halhy_1942, Halhy_4502, Halhy_2684, Halhy_3738.
Step 19: (3R)-3-Hydroxydodecanoyl-[acyl-carrier protein] <=> trans-Dodec-2-enoyl-[acp]. (3R)-3-Hydroxydodecanoyl-[acyl-carrier protein] <=> trans-Dodec-2-enoyl-[acp] + H2O (R04965, EC 4.2.1.59). Catalysed by UDP-3-O-[3-hydroxymyristoyl] N-acetylglucosamine deacetylase / 3-hydroxyacyl-[acyl-carrier-protein] dehydratase: Halhy_4709.
Step 20: trans-Dodec-2-enoyl-[acp] <=> Dodecanoyl-[acyl-carrier protein]. Dodecanoyl-[acyl-carrier protein] + NAD+ <=> trans-Dodec-2-enoyl-[acp] + NADH + H+ (R04724, EC 1.3.1.9). Catalysed by enoyl-[acyl-carrier protein] reductase I: Halhy_4515. Alternatively: Dodecanoyl-[acyl-carrier protein] + NADP+ <=> trans-Dodec-2-enoyl-[acp] + NADPH + H+ (R04725, EC 1.3.1.10). Catalysed by enoyl-[acyl-carrier protein] reductase I: Halhy_4515.
Step 21: Dodecanoyl-[acyl-carrier protein] + Malonyl-[acyl-carrier protein] => 3-Oxotetradecanoyl-[acp]. Dodecanoyl-[acyl-carrier protein] + Malonyl-[acyl-carrier protein] <=> 3-Oxotetradecanoyl-[acp] + CO2 + Acyl-carrier protein (R04726, EC 2.3.1.179). Catalysed by 3-oxoacyl-[acyl-carrier-protein] synthase II: Halhy_2560.
Step 22: 3-Oxotetradecanoyl-[acp] <=> (3R)-3-Hydroxytetradecanoyl-[acyl-carrier protein]. (3R)-3-Hydroxytetradecanoyl-[acyl-carrier protein] + NADP+ <=> 3-Oxotetradecanoyl-[acp] + NADPH + H+ (R04566, EC 1.1.1.100). Catalysed by 3-oxoacyl-[acyl-carrier protein] reductase: Halhy_1942, Halhy_4502, Halhy_2684, Halhy_3738.
Step 23: (3R)-3-Hydroxytetradecanoyl-[acyl-carrier protein] <=> trans-Tetradec-2-enoyl-[acp]. (3R)-3-Hydroxytetradecanoyl-[acyl-carrier protein] <=> trans-Tetradec-2-enoyl-[acp] + H2O (R04568, EC 4.2.1.59). Catalysed by UDP-3-O-[3-hydroxymyristoyl] N-acetylglucosamine deacetylase / 3-hydroxyacyl-[acyl-carrier-protein] dehydratase: Halhy_4709.
Step 24: trans-Tetradec-2-enoyl-[acp] <=> Tetradecanoyl-[acp]. Tetradecanoyl-[acp] + NAD+ <=> trans-Tetradec-2-enoyl-[acp] + NADH + H+ (R04966, EC 1.3.1.9). Catalysed by enoyl-[acyl-carrier protein] reductase I: Halhy_4515. Alternatively: Tetradecanoyl-[acp] + NADP+ <=> trans-Tetradec-2-enoyl-[acp] + NADPH + H+ (R04967, EC 1.3.1.10). Catalysed by enoyl-[acyl-carrier protein] reductase I: Halhy_4515.
Step 25: Tetradecanoyl-[acp] + Malonyl-[acyl-carrier protein] => 3-Oxohexadecanoyl-[acp]. Tetradecanoyl-[acp] + Malonyl-[acyl-carrier protein] <=> 3-Oxohexadecanoyl-[acp] + CO2 + Acyl-carrier protein (R04968, EC 2.3.1.179). Catalysed by 3-oxoacyl-[acyl-carrier-protein] synthase II: Halhy_2560.
Step 26: 3-Oxohexadecanoyl-[acp] <=> (3R)-3-Hydroxypalmitoyl-[acyl-carrier protein]. (3R)-3-Hydroxypalmitoyl-[acyl-carrier protein] + NADP+ <=> 3-Oxohexadecanoyl-[acp] + NADPH + H+ (R04543, EC 1.1.1.100). Catalysed by 3-oxoacyl-[acyl-carrier protein] reductase: Halhy_1942, Halhy_4502, Halhy_2684, Halhy_3738.
Step 27: (3R)-3-Hydroxypalmitoyl-[acyl-carrier protein] <=> trans-Hexadec-2-enoyl-[acp]. (3R)-3-Hydroxypalmitoyl-[acyl-carrier protein] <=> trans-Hexadec-2-enoyl-[acp] + H2O (R04544, EC 4.2.1.59). Catalysed by UDP-3-O-[3-hydroxymyristoyl] N-acetylglucosamine deacetylase / 3-hydroxyacyl-[acyl-carrier-protein] dehydratase: Halhy_4709.
Step 28: trans-Hexadec-2-enoyl-[acp] <=> Hexadecanoyl-[acp]. Hexadecanoyl-[acp] + NAD+ <=> trans-Hexadec-2-enoyl-[acp] + NADH + H+ (R04969, EC 1.3.1.9). Catalysed by enoyl-[acyl-carrier protein] reductase I: Halhy_4515. Alternatively: Hexadecanoyl-[acp] + NADP+ <=> trans-Hexadec-2-enoyl-[acp] + NADPH + H+ (R04970, EC 1.3.1.10). Catalysed by enoyl-[acyl-carrier protein] reductase I: Halhy_4515.

## Fatty acid biosynthesis, initiation (module M00082, complete in this genome)
Step 1: Acetyl-CoA <=> Malonyl-CoA. ATP + Acetyl-CoA + HCO3- <=> ADP + Orthophosphate + Malonyl-CoA (R00742, EC 6.4.1.2). Catalysed by acetyl-CoA carboxylase, biotin carboxylase subunit: Halhy_2515; acetyl-CoA carboxylase carboxyl transferase subunit alpha: Halhy_3770; acetyl-CoA carboxylase carboxyl transferase subunit beta: Halhy_5629; acetyl-CoA carboxylase biotin carboxyl carrier protein: Halhy_2516.
Step 2: Malonyl-CoA => Malonyl-[acyl-carrier protein]. Malonyl-CoA + Acyl-carrier protein <=> CoA + Malonyl-[acyl-carrier protein] (R01626, EC 2.3.1.39). Catalysed by [acyl-carrier-protein] S-malonyltransferase: Halhy_1086.
Step 3: From the substrate of step 1: Acetyl-CoA => Acetyl-[acyl-carrier protein]. Reaction R01624. No gene is listed for this step.
Step 4: Acetyl-[acyl-carrier protein] + Malonyl-[acyl-carrier protein] => Acetoacetyl-[acp]. Reaction R04355 (Halhy_2560), as in step 1 of module M00083.
Alternative to steps 3-4: Acetyl-CoA + Malonyl-[acyl-carrier protein] => Acetoacetyl-[acp]. Acetyl-CoA + Malonyl-[acyl-carrier protein] <=> Acetoacetyl-[acp] + CoA + CO2 (R10707, EC 2.3.1.180). Catalysed by 3-oxoacyl-[acyl-carrier-protein] synthase III: Halhy_6121, Halhy_2518, Halhy_1938, Halhy_2608.

## Further reactions
Hexadecanoic acid => Palmitoyl-CoA. ATP + Hexadecanoic acid + CoA <=> AMP + Palmitoyl-CoA + Diphosphate (R01280, EC 6.2.1.3). Catalysed by long-chain-fatty-acid---CoA ligase: Halhy_3046, Halhy_3335, Halhy_4635, Halhy_3333, Halhy_4465, Halhy_5336.
Acyl-[acyl-carrier protein] + Malonyl-[acyl-carrier protein] => 3-Oxoacyl-[acyl-carrier protein]. Acyl-[acyl-carrier protein] + Malonyl-[acyl-carrier protein] <=> 3-Oxoacyl-[acyl-carrier protein] + CO2 + Acyl-carrier protein (R02768, EC 2.3.1.179). Catalysed by 3-oxoacyl-[acyl-carrier-protein] synthase II: Halhy_2560.
3-Oxoacyl-[acyl-carrier protein] <=> (3R)-3-Hydroxyacyl-[acyl-carrier protein]. (3R)-3-Hydroxyacyl-[acyl-carrier protein] + NADP+ <=> 3-Oxoacyl-[acyl-carrier protein] + NADPH + H+ (R02767, EC 1.1.1.100). Catalysed by 3-oxoacyl-[acyl-carrier protein] reductase: Halhy_1942, Halhy_4502, Halhy_2684, Halhy_3738.
(3R)-3-Hydroxyacyl-[acyl-carrier protein] <=> trans-2,3-Dehydroacyl-[acyl-carrier protein]. (3R)-3-Hydroxyacyl-[acyl-carrier protein] <=> trans-2,3-Dehydroacyl-[acyl-carrier protein] + H2O (R10208, EC 4.2.1.59). Catalysed by UDP-3-O-[3-hydroxymyristoyl] N-acetylglucosamine deacetylase / 3-hydroxyacyl-[acyl-carrier-protein] dehydratase: Halhy_4709.
trans-2,3-Dehydroacyl-[acyl-carrier protein] <=> Acyl-[acyl-carrier protein]. Acyl-[acyl-carrier protein] + NAD+ <=> trans-2,3-Dehydroacyl-[acyl-carrier protein] + NADH + H+ (R01403, EC 1.3.1.9). Catalysed by enoyl-[acyl-carrier protein] reductase I: Halhy_4515.
trans-2,3-Dehydroacyl-[acyl-carrier protein] <=> Acyl-[acyl-carrier protein]. Acyl-[acyl-carrier protein] + NADP+ <=> trans-2,3-Dehydroacyl-[acyl-carrier protein] + NADPH + H+ (R01404, EC 1.3.1.10). Catalysed by enoyl-[acyl-carrier protein] reductase I: Halhy_4515.
Hexadecanoyl-[acp] + Malonyl-[acyl-carrier protein] => 3-Oxostearoyl-[acp]. Hexadecanoyl-[acp] + Malonyl-[acyl-carrier protein] <=> 3-Oxostearoyl-[acp] + Acyl-carrier protein + CO2 (R07762, EC 2.3.1.179). Catalysed by 3-oxoacyl-[acyl-carrier-protein] synthase II: Halhy_2560.
3-Oxostearoyl-[acp] <=> (3R)-3-Hydroxyoctadecanoyl-[acyl-carrier protein]. 3-Oxostearoyl-[acp] + NADPH + H+ <=> (3R)-3-Hydroxyoctadecanoyl-[acyl-carrier protein] + NADP+ (R07763, EC 1.1.1.100). Catalysed by 3-oxoacyl-[acyl-carrier protein] reductase: Halhy_1942, Halhy_4502, Halhy_2684, Halhy_3738.
(2E)-Octadecenoyl-[acp] <=> Octadecanoyl-[acyl-carrier protein]. (2E)-Octadecenoyl-[acp] + NADH + H+ <=> Octadecanoyl-[acyl-carrier protein] + NAD+ (R07765, EC 1.3.1.9). Catalysed by enoyl-[acyl-carrier protein] reductase I: Halhy_4515.
Octadecanoyl-[acyl-carrier protein] => Oleoyl-[acyl-carrier protein]. Octadecanoyl-[acyl-carrier protein] + 2 Reduced ferredoxin + Oxygen + 2 H+ <=> Oleoyl-[acyl-carrier protein] + 2 Oxidized ferredoxin + 2 H2O (R03370, EC 1.14.19.2). Catalysed by acyl-[acyl-carrier protein] desaturase: Halhy_6519.
Hexadecanoyl-[acp] => Hexadecenoyl-[acyl-carrier protein]. Hexadecanoyl-[acp] + 2 Reduced ferredoxin + Oxygen + 2 H+ <=> Hexadecenoyl-[acyl-carrier protein] + 2 Oxidized ferredoxin + 2 H2O (R08161, EC 1.14.19.2). Catalysed by acyl-[acyl-carrier protein] desaturase: Halhy_6519.
Long-chain fatty acid => Long-chain acyl-CoA. ATP + Long-chain fatty acid + CoA <=> AMP + Diphosphate + Long-chain acyl-CoA (R00390, EC 6.2.1.3). Catalysed by long-chain-fatty-acid---CoA ligase: Halhy_3046, Halhy_3335, Halhy_4635, Halhy_3333, Halhy_4465, Halhy_5336.
Malonate => Malonyl-CoA. ATP + Malonate + CoA <=> AMP + Diphosphate + Malonyl-CoA (R12300, EC 6.2.1.76, 6.2.1.-). Catalysed by malonyl-CoA/methylmalonyl-CoA synthetase: Halhy_5401.

## Other genes on the map
Halhy_2559: Acyl carrier protein [K02078]
Halhy_1464: phosphopantetheine-binding protein [K02078]

## Modules complete in this genome
beta-Oxidation, acyl-CoA synthesis (M00086)
Fatty acid biosynthesis, initiation (M00082)
Fatty acid biosynthesis, elongation (M00083)
